Amino acid metabolism > biosynthesis > glutamate family > glutamate-derived amino acids
Secale cereale, MapMan bin assignment (PLAZA 5.0)

Identifier: 4.1.1.1
Parent bin: Amino acid metabolism > biosynthesis > glutamate family
Child terms with annotated genes: Amino acid metabolism > biosynthesis > glutamate family > glutamate-derived amino acids > ornithine (9); Amino acid metabolism > biosynthesis > glutamate family > glutamate-derived amino acids > arginine (8); Amino acid metabolism > biosynthesis > glutamate family > glutamate-derived amino acids > gamma-aminobutyrate (GABA) (11); Amino acid metabolism > biosynthesis > glutamate family > glutamate-derived amino acids > proline (5)

Amino acid metabolism > biosynthesis > glutamate family > glutamate-derived amino acids > ornithine (9):
- GWHGASIY007561
- GWHGASIY010385
- GWHGASIY018903
- GWHGASIY020405
- GWHGASIY028726
- GWHGASIY032509
- GWHGASIY032533
- GWHGASIY038592
- GWHGASIY038594

Amino acid metabolism > biosynthesis > glutamate family > glutamate-derived amino acids > arginine (8):
- GWHGASIY032778
- GWHGASIY038856
- GWHGASIY025601
- GWHGASIY003271
- GWHGASIY014936
- GWHGASIY014991
- GWHGASIY039268
- GWHGASIY005315

Amino acid metabolism > biosynthesis > glutamate family > glutamate-derived amino acids > gamma-aminobutyrate (GABA) (11):
GWHGASIY009071, GWHGASIY009075, GWHGASIY009081, GWHGASIY012587, GWHGASIY012786, GWHGASIY017671, GWHGASIY017940, GWHGASIY035250, GWHGASIY038296, GWHGASIY041202, GWHGASIY041206

Amino acid metabolism > biosynthesis > glutamate family > glutamate-derived amino acids > proline (5):
- GWHGASIY003678
- GWHGASIY016643
- GWHGASIY021067
- GWHGASIY028101
- GWHGASIY034794
